A KEGG organism pathway
Organism: Chelonus insularis (Eukaryotes > Animals > Insects > Hymenoptera)
The steps and any description are KEGG's general ones. This genome's genes are matched to them by orthology.

Reaction sequence 1:
Step 1: L-Glutamate => 4-Aminobutanoate. L-Glutamate <=> 4-Aminobutanoate + CO2 (R00261, EC 4.1.1.15). Catalysed by glutamate decarboxylase: Gad1 (118068533).
Step 2: 4-Aminobutanoate <=> Succinate semialdehyde. 4-Aminobutanoate + 2-Oxoglutarate <=> Succinate semialdehyde + L-Glutamate (R01648, EC 2.6.1.19). Catalysed by 4-aminobutyrate aminotransferase / (S)-3-amino-2-methylpropionate transaminase: Gabat (118066228).
Step 3: Succinate semialdehyde => Succinate. Succinate semialdehyde + NAD+ + H2O <=> Succinate + NADH + H+ (R00713, EC 1.2.1.24). Catalysed by succinate-semialdehyde dehydrogenase: Ssadh (118065621).

Further reactions:
* L-Glutamate <=> Ammonia + 2-Oxoglutarate. L-Glutamate + NAD+ + H2O <=> 2-Oxoglutarate + Ammonia + NADH + H+ (R00243, EC 1.4.1.3). Catalysed by glutamate dehydrogenase (NAD(P)+): Gdh (118066751).
* L-Glutamine + 2-Oxoglutarate => L-Glutamate. 2 L-Glutamate + NAD+ <=> L-Glutamine + 2-Oxoglutarate + NADH + H+ (R00093, EC 1.4.1.14). Catalysed by glutamate synthase (NADH): 118074872.
* L-Glutamate <=> Ammonia + 2-Oxoglutarate. L-Glutamate + NADP+ + H2O <=> 2-Oxoglutarate + Ammonia + NADPH + H+ (R00248, EC 1.4.1.3). Catalysed by glutamate dehydrogenase (NAD(P)+): Gdh.
* L-Glutamate => L-Glutamine. ATP + L-Glutamate + Ammonia <=> ADP + Orthophosphate + L-Glutamine (R00253, EC 6.3.1.2). Catalysed by glutamine synthetase: Gs2 (118073814).
* L-Glutamine => Ammonia + L-Glutamate. L-Glutamine + H2O <=> L-Glutamate + Ammonia (R00256, EC 3.5.1.2, 6.3.5.5). Catalysed by glutaminase: GLS (118069634); carbamoyl-phosphate synthase / aspartate carbamoyltransferase / dihydroorotase: rudimentary (118064350).
* L-Glutamine => Carbamoyl phosphate. 2 ATP + L-Glutamine + HCO3- + H2O <=> 2 ADP + Orthophosphate + L-Glutamate + Carbamoyl phosphate (R00575, EC 6.3.5.5). Catalysed by carbamoyl-phosphate synthase / aspartate carbamoyltransferase / dihydroorotase: rudimentary.
* 2-Oxoglutaramate => 2-Oxoglutarate. 2-Oxoglutaramate + H2O <=> 2-Oxoglutarate + Ammonia (R00269, EC 3.5.1.3). Catalysed by omega-amidase: 118071422.
* L-Glutamine => D-Glucosamine 6-phosphate. L-Glutamine + D-Fructose 6-phosphate <=> L-Glutamate + D-Glucosamine 6-phosphate (R00768, EC 2.6.1.16). Catalysed by glutamine---fructose-6-phosphate transaminase (isomerizing): 118066694.
* L-Glutamine => 5-Phosphoribosylamine. 5-Phosphoribosylamine + Diphosphate + L-Glutamate <=> L-Glutamine + 5-Phospho-alpha-D-ribose 1-diphosphate + H2O (R01072, EC 2.4.2.14). Catalysed by amidophosphoribosyltransferase: 118073711.
* (S)-1-Pyrroline-5-carboxylate <=> L-Glutamate. (S)-1-Pyrroline-5-carboxylate + NAD+ + 2 H2O <=> L-Glutamate + NADH + H+ (R00707, EC 1.2.1.88). Catalysed by 1-pyrroline-5-carboxylate dehydrogenase: P5CDh1 (118065518).
* (S)-1-Pyrroline-5-carboxylate <=> L-Glutamate. (S)-1-Pyrroline-5-carboxylate + NADP+ + 2 H2O <=> L-Glutamate + NADPH + H+ (R00708, EC 1.2.1.88). Catalysed by 1-pyrroline-5-carboxylate dehydrogenase: P5CDh1.
* L-Alanine <=> Pyruvate. L-Alanine + 2-Oxoglutarate <=> Pyruvate + L-Glutamate (R00258, EC 2.6.1.2). Catalysed by alanine transaminase: 118070243.
* L-Alanine => Pyruvate. L-Alanine + Glyoxylate <=> Pyruvate + Glycine (R00369, EC 2.6.1.44). Catalysed by alanine-glyoxylate transaminase / (R)-3-amino-2-methylpropionate-pyruvate transaminase: 118066921; alanine-glyoxylate transaminase / serine-glyoxylate transaminase / serine-pyruvate transaminase: Agxt (118068484).
* 2-Oxosuccinamate => Oxaloacetate. 2-Oxosuccinamate + H2O <=> Oxaloacetate + Ammonia (R00348, EC 3.5.1.3). Catalysed by omega-amidase: 118071422.
* L-Aspartate <=> Oxaloacetate. L-Aspartate + 2-Oxoglutarate <=> Oxaloacetate + L-Glutamate (R00355, EC 2.6.1.1). Catalysed by aspartate aminotransferase, cytoplasmic: Got1 (118069315); aspartate aminotransferase, mitochondrial: Got2 (118073532).
* D-Aspartate => Oxaloacetate. D-Aspartate + H2O + Oxygen <=> Oxaloacetate + Ammonia + Hydrogen peroxide (R00359, EC 1.4.3.1). Catalysed by D-aspartate oxidase: Daao1 (118064456).
* L-Aspartate <=> L-Asparagine. ATP + L-Aspartate + L-Glutamine + H2O <=> AMP + Diphosphate + L-Asparagine + L-Glutamate (R00578, EC 6.3.5.4). Catalysed by asparagine synthase (glutamine-hydrolysing): AsnS (118070522).
* L-Aspartate => N6-(1,2-Dicarboxyethyl)-AMP. GTP + IMP + L-Aspartate <=> GDP + Orthophosphate + N6-(1,2-Dicarboxyethyl)-AMP (R01135, EC 6.3.4.4). Catalysed by adenylosuccinate synthase: AdSS (118067973).
* N6-(1,2-Dicarboxyethyl)-AMP => Fumarate. N6-(1,2-Dicarboxyethyl)-AMP <=> Fumarate + AMP (R01083, EC 4.3.2.2). Catalysed by adenylosuccinate lyase: AdSL (118064188).
* L-Aspartate => N-Carbamoyl-L-aspartate. Carbamoyl phosphate + L-Aspartate <=> Orthophosphate + N-Carbamoyl-L-aspartate (R01397, EC 2.1.3.2). Catalysed by carbamoyl-phosphate synthase / aspartate carbamoyltransferase / dihydroorotase: rudimentary.

The pathway described above: Alanine, aspartate and glutamate metabolism - Chelonus insularis
KEGG pathway cins00250
Class: Metabolism > Amino acid metabolism

Modules complete in this genome:
* GABA (gamma-Aminobutyrate) shunt (M00027)
